Organism: Cenchrus purpureus
Source: MapMan bin assignment (PLAZA 5.0)

Genes assigned to this bin (15):
GWHGAORA014822 GWHGAORA064823 GWHGAORA057902 GWHGAORA015400 GWHGAORA028792 GWHGAORA057901 GWHGAORA008192 GWHGAORA059102 GWHGAORA014823 GWHGAORA057782 GWHGAORA064678 GWHGAORA057784 GWHGAORA028794 GWHGAORA057765 GWHGAORA058375

MapMan bin: External stimuli response > toxic compounds > arsenic > arsenate reductase (HAC)
Identifier: 26.7.2.2
Parent bin: External stimuli response > toxic compounds > arsenic
